A KEGG organism pathway
Organism: Roseovarius rhodophyticola (Prokaryotes > Bacteria > Alphaproteobacteria > Roseovarius)
Projected from a reference pathway through KEGG orthologs, so not all of it need apply to this organism.
Only part of this genome's gene assignments is listed here.

Reaction sequence 1
1. GTP => Formamidopyrimidine nucleoside triphosphate. GTP + H2O <=> Formamidopyrimidine nucleoside triphosphate (R00428, EC 3.5.4.16). Catalysed by GTP cyclohydrolase IB: folE2 (RZS32_000950).
2. Formamidopyrimidine nucleoside triphosphate => 2,5-Diaminopyrimidine nucleoside triphosphate. Formamidopyrimidine nucleoside triphosphate + H2O <=> 2,5-Diaminopyrimidine nucleoside triphosphate + Formate (R05046, EC 3.5.4.16). Catalysed by GTP cyclohydrolase IB: folE2.
3. 2,5-Diaminopyrimidine nucleoside triphosphate <=> 2,5-Diamino-6-(5'-triphosphoryl-3',4'-trihydroxy-2'-oxopentyl)-amino-4-oxopyrimidine (R05048, EC 3.5.4.16). Catalysed by GTP cyclohydrolase IB: folE2.
4. 2,5-Diamino-6-(5'-triphosphoryl-3',4'-trihydroxy-2'-oxopentyl)-amino-4-oxopyrimidine => 7,8-Dihydroneopterin 3'-triphosphate. 7,8-Dihydroneopterin 3'-triphosphate + H2O <=> 2,5-Diamino-6-(5'-triphosphoryl-3',4'-trihydroxy-2'-oxopentyl)-amino-4-oxopyrimidine (R04639, EC 3.5.4.16). Catalysed by GTP cyclohydrolase IB: folE2.
5. 7,8-Dihydroneopterin 3'-triphosphate => 6-Carboxy-5,6,7,8-tetrahydropterin. 7,8-Dihydroneopterin 3'-triphosphate + H2O <=> 6-Carboxy-5,6,7,8-tetrahydropterin + Acetaldehyde + Triphosphate (R09959, EC 4.1.2.50). Catalysed by 6-pyruvoyltetrahydropterin/6-carboxytetrahydropterin synthase: queD (RZS32_000405).
6. 6-Carboxy-5,6,7,8-tetrahydropterin => 7-Carboxy-7-carbaguanine. 6-Carboxy-5,6,7,8-tetrahydropterin <=> 7-Carboxy-7-carbaguanine + Ammonia (R10002, EC 4.3.99.3). Catalysed by 7-carboxy-7-deazaguanine synthase: queE (RZS32_000400).
7. 7-Carboxy-7-carbaguanine => 7-Cyano-7-carbaguanine. 2 ATP + Ammonia + 7-Carboxy-7-carbaguanine <=> 2 AMP + 2 Diphosphate + 7-Cyano-7-carbaguanine (R09978, EC 6.3.4.20). Catalysed by 7-cyano-7-deazaguanine synthase: queC (RZS32_000410).
8. 7-Cyano-7-carbaguanine => 7-Aminomethyl-7-carbaguanine. 7-Aminomethyl-7-carbaguanine + 2 NADP+ <=> 7-Cyano-7-carbaguanine + 2 NADPH + 2 H+ (R07605, EC 1.7.1.13). Catalysed by 7-cyano-7-deazaguanine reductase: queF (RZS32_000395).

Further reactions
- 6-(Hydroxymethyl)-7,8-dihydropterin => 6-Hydroxymethyl-7,8-dihydropterin diphosphate. ATP + 6-(Hydroxymethyl)-7,8-dihydropterin <=> AMP + 6-Hydroxymethyl-7,8-dihydropterin diphosphate (R03503, EC 2.7.6.3). Catalysed by 2-amino-4-hydroxy-6-hydroxymethyldihydropteridine diphosphokinase: folK (RZS32_004165).
- 6-(Hydroxymethyl)-7,8-dihydropterin => Dihydropteroate. 6-(Hydroxymethyl)-7,8-dihydropterin + 4-Aminobenzoate <=> Dihydropteroate + H2O (R03066, EC 2.5.1.15). Catalysed by dihydropteroate synthase: folP (RZS32_014195).
- 6-Hydroxymethyl-7,8-dihydropterin diphosphate => Dihydropteroate. 6-Hydroxymethyl-7,8-dihydropterin diphosphate + 4-Aminobenzoate <=> Diphosphate + Dihydropteroate (R03067, EC 2.5.1.15). Catalysed by dihydropteroate synthase: folP.
- GTP => 2,5-Diamino-6-(5-phospho-D-ribosylamino)pyrimidin-4(3H)-one. GTP + 4 H2O <=> Formate + 2,5-Diamino-6-(5-phospho-D-ribosylamino)pyrimidin-4(3H)-one + 2 Orthophosphate (R00425, EC 3.5.4.25). Catalysed by GTP cyclohydrolase II: ribA (RZS32_014565); 3,4-dihydroxy 2-butanone 4-phosphate synthase / GTP cyclohydrolase II: ribB (RZS32_003270).
- 7,8-Dihydroneopterin 3'-triphosphate => 6-Pyruvoyltetrahydropterin. 7,8-Dihydroneopterin 3'-triphosphate <=> 6-Pyruvoyltetrahydropterin + Triphosphate (R04286, EC 4.2.3.12). Catalysed by 6-pyruvoyltetrahydropterin/6-carboxytetrahydropterin synthase: queD.
- GTP => (8S)-3',8-Cyclo-7,8-dihydroguanosine 5'-triphosphate. GTP + S-Adenosyl-L-methionine + Reduced acceptor <=> (8S)-3',8-Cyclo-7,8-dihydroguanosine 5'-triphosphate + 5'-Deoxyadenosine + L-Methionine + Acceptor (R09394, EC 4.1.99.22). Catalysed by GTP 3',8-cyclase: moaA (RZS32_014885).
- (8S)-3',8-Cyclo-7,8-dihydroguanosine 5'-triphosphate => Precursor Z. (8S)-3',8-Cyclo-7,8-dihydroguanosine 5'-triphosphate + H2O <=> Precursor Z + Diphosphate (R11372, EC 4.6.1.17). Catalysed by cyclic pyranopterin monophosphate synthase: moaC (RZS32_017730).
- Molybdopterin => Adenylated molybdopterin. ATP + Molybdopterin <=> Diphosphate + Adenylated molybdopterin (R09726, EC 2.7.7.75). Catalysed by molybdopterin adenylyltransferase: moaB (RZS32_010470).
- Molybdoenzyme molybdenum cofactor => Guanylyl molybdenum cofactor. Molybdoenzyme molybdenum cofactor + GTP <=> Guanylyl molybdenum cofactor + Diphosphate (R11581, EC 2.7.7.77). Catalysed by molybdenum cofactor guanylyltransferase: mobA (RZS32_005545).

The pathway described above: Folate biosynthesis - Roseovarius rhodophyticola
KEGG pathway rrl00790
Class: Metabolism > Metabolism of cofactors and vitamins

Modules complete in this genome
- PreQ1 biosynthesis, GTP => 7-Aminomethyl-7-deazaguanine (M00988)
